Cytokinins-O-glucoside biosynthesis

Organism: Brassica napus
Source: Plant Reactome R-BNA-1119473; GO: cytokinin biosynthetic process (GO:0009691)

Inferred computationally, by protein orthology, from the curated rice pathway; names of forms and residue numbers follow that pathway's proteins.

Part of: Hormone signaling, transport, and metabolism

Steps (the source gives no order):

1. trans-zeatin+UDP-D-glucose->trans-zeatin-O-glucoside+UDP
Equation: trans-zeatin + UDP-Glc → trans-zeatin-O-glucoside + UDP
Location: cytosol
Enzyme or catalyst: Trans-zeatin O-beta-D-glucosyltransferase, trans-zeatin O-beta-D-glucosyltransferase activity (EC 2.4.1.203)
Where:
  UDP-Glc = UDP-alpha-D-glucose(2-)
  Trans-zeatin O-beta-D-glucosyltransferase = any of Homologues of UDP-glucoronosyl and UDP-glucosyl transferase domain containing protein (LOC_OS07G13770.1), Homologues of cytokinin-N-glucosyltransferase (LOC_OS07G13800.1), Homologues of cytokinin-N-glucosyltransferase 1 (LOC_OS03G60960.1), Homologues of cytokinin-N-glucosyltransferase 1 (LOC_OS07G13634.1), Homologues of cytokinin-N-glucosyltransferase 1 (LOC_OS07G13810.1), Homologues of cytokinin-O-glucosyltransferase 2 (LOC_OS04G25800.1), Homologues of flavonol-3-O-glycoside-7-O-glucosyltransferase 1 (LOC_OS01G08090.1)
  Homologues of UDP-glucoronosyl and UDP-glucosyl transferase domain containing protein (LOC_OS07G13770.1) = any of LOC106432180, GSBRNA2T00156047001, GSBRNA2T00049388001, LOC106432224, LOC106419086, LOC111206280, GSBRNA2T00125772001, LOC106432200, LOC106432198, LOC106432196, GSBRNA2T00037157001, LOC106364354, GSBRNA2T00033619001, GSBRNA2T00053285001, LOC106432227, LOC106452536, GSBRNA2T00136224001, LOC106388384, LOC106382964, LOC106419479, GSBRNA2T00136227001
  Homologues of cytokinin-N-glucosyltransferase (LOC_OS07G13800.1) = any of LOC106432180, GSBRNA2T00091549001, GSBRNA2T00107250001, GSBRNA2T00010714001, GSBRNA2T00156047001, GSBRNA2T00049388001, LOC106432224, LOC106419086, LOC111206280, GSBRNA2T00125772001, GSBRNA2T00106984001, LOC106432200, LOC106432198, LOC106432196, GSBRNA2T00037157001, GSBRNA2T00084134001, LOC106364354, GSBRNA2T00033619001, GSBRNA2T00053285001, GSBRNA2T00138428001, LOC106432227, LOC106452536, GSBRNA2T00136224001, LOC106388384, LOC106382964, LOC106365299, LOC106419479, GSBRNA2T00136227001, GSBRNA2T00073525001, GSBRNA2T00016304001
  Homologues of cytokinin-N-glucosyltransferase 1 (LOC_OS03G60960.1) = any of LOC106432180, GSBRNA2T00091549001, GSBRNA2T00107250001, GSBRNA2T00010714001, GSBRNA2T00156047001, LOC106432224, GSBRNA2T00049388001, LOC106419086, LOC111206280, GSBRNA2T00125772001, GSBRNA2T00106984001, LOC106432200, LOC106432198, LOC106432196, GSBRNA2T00037157001, GSBRNA2T00084134001, LOC106364354, GSBRNA2T00033619001, GSBRNA2T00053285001, GSBRNA2T00138428001, LOC106432227, LOC106452536, GSBRNA2T00136224001, LOC106388384, LOC106382964, LOC106365299, LOC106419479, GSBRNA2T00136227001, GSBRNA2T00033617001, GSBRNA2T00107252001, GSBRNA2T00073525001, GSBRNA2T00016304001
  Homologues of cytokinin-N-glucosyltransferase 1 (LOC_OS07G13634.1) = any of LOC106432180, GSBRNA2T00091549001, GSBRNA2T00107250001, GSBRNA2T00010714001, GSBRNA2T00156047001, LOC106432224, GSBRNA2T00049388001, LOC106419086, GSBRNA2T00148758001, LOC111206280, GSBRNA2T00125772001, GSBRNA2T00106984001, LOC106432200, LOC106432196, LOC106432198, GSBRNA2T00037157001, GSBRNA2T00084134001, LOC106364354, GSBRNA2T00033619001, GSBRNA2T00138782001, GSBRNA2T00053285001, GSBRNA2T00138428001, LOC106432227, LOC106452536, GSBRNA2T00136224001, LOC106388384, LOC106382964, LOC106365299, LOC106419479, GSBRNA2T00136227001, GSBRNA2T00033617001, GSBRNA2T00107252001, GSBRNA2T00073525001, GSBRNA2T00016304001
  Homologues of cytokinin-N-glucosyltransferase 1 (LOC_OS07G13810.1) = any of LOC106432180, GSBRNA2T00091549001, GSBRNA2T00107250001, GSBRNA2T00010714001, GSBRNA2T00156047001, LOC106432224, GSBRNA2T00049388001, LOC106419086, GSBRNA2T00148758001, GSBRNA2T00138432001, LOC111206280, GSBRNA2T00125772001, GSBRNA2T00106984001, LOC106432200, LOC106432198, LOC106432196, GSBRNA2T00037157001, GSBRNA2T00084134001, LOC106364354, GSBRNA2T00125775001, GSBRNA2T00033619001, GSBRNA2T00138782001, GSBRNA2T00053285001, GSBRNA2T00138428001, LOC106432227, LOC106452536, GSBRNA2T00136224001, LOC106388384, LOC106382964, LOC106365299, LOC106419479, GSBRNA2T00136227001, GSBRNA2T00033617001, GSBRNA2T00107252001, GSBRNA2T00073525001, GSBRNA2T00016304001
  Homologues of cytokinin-O-glucosyltransferase 2 (LOC_OS04G25800.1) = any of LOC106360576, LOC106418519, LOC106380604, GSBRNA2T00125455001
  Homologues of flavonol-3-O-glycoside-7-O-glucosyltransferase 1 (LOC_OS01G08090.1) = any of GSBRNA2T00109130001, LOC106367913, GSBRNA2T00129449001

2. dihydrozeatin+UDP-D-glucose->dihydrozeatin-O-glucoside+UDP
Equation: dihydrozeatin + UDP-Glc → dihydrozeatin-O-glucoside + UDP
Location: cytosol
Enzyme or catalyst: Trans-zeatin O-beta-D-glucosyltransferase, glycosyltransferase activity (EC 2.4)

3. cis-zeatin+UDP-D-glucose->cis-zeatin-O-glucoside+UDP
Equation: cis-zeatin + UDP-Glc → cis-zeatin-O-glucoside + UDP
Location: cytosol
Enzyme or catalyst: Cis-zeatin O-beta-D-glucosyltransferase, cis-zeatin O-beta-D-glucosyltransferase activity (EC 2.4.1.215)
Where:
  Cis-zeatin O-beta-D-glucosyltransferase = any of Homologues of cytokinin-N-glucosyltransferase 1 (LOC_OS03G60960.1), Homologues of cytokinin-N-glucosyltransferase 1 (LOC_OS07G13634.1), Homologues of cytokinin-O-glucosyltransferase 2 (LOC_OS04G25800.1), Homologues of flavonol-3-O-glycoside-7-O-glucosyltransferase 1 (LOC_OS01G08090.1)

4. dihydrozeatin-9-N-glucoside+UDP-D-glucose->dihydrozeatin-9-N-glucoside-O-glucoside+UDP
Equation: dihydrozeatin-9-N-glucoside + UDP-Glc → dihydrozeatin-9-N-glucoside-O-glucoside + UDP
Location: cytosol
Enzyme or catalyst: Trans-zeatin O-beta-D-glucosyltransferase, glycosyltransferase activity (EC 2.4)
Where:
  dihydrozeatin-9-N-glucoside = 9-(alpha-D-glucosyl)dihydrozeatin

Genes (43): GSBRNA2T00010714001, GSBRNA2T00016304001, GSBRNA2T00033617001, GSBRNA2T00033619001, GSBRNA2T00037157001, GSBRNA2T00049388001, GSBRNA2T00053285001, GSBRNA2T00073525001, GSBRNA2T00084134001, GSBRNA2T00091549001, GSBRNA2T00106984001, GSBRNA2T00107250001, GSBRNA2T00107252001, GSBRNA2T00109130001, GSBRNA2T00125455001, GSBRNA2T00125772001, GSBRNA2T00125775001, GSBRNA2T00129449001, GSBRNA2T00136224001, GSBRNA2T00136227001, GSBRNA2T00138428001, GSBRNA2T00138432001, GSBRNA2T00138782001, GSBRNA2T00148758001, GSBRNA2T00156047001, LOC106360576, LOC106364354, LOC106365299, LOC106367913, LOC106380604, LOC106382964, LOC106388384, LOC106418519, LOC106419086, LOC106419479, LOC106432180, LOC106432196, LOC106432198, LOC106432200, LOC106432224, LOC106432227, LOC106452536, LOC111206280